A KEGG organism pathway
Organism: Echinicola marina (Prokaryotes > Bacteria > Bacteroidota > Echinicola)
Genes are placed on KEGG's reference pathway by orthology. The organism may not use every step.

[Reaction sequence 1 (genes listed for only part of it)]
1) Acetyl-CoA + Oxaloacetate <=> Citrate. Citrate + CoA <=> Acetyl-CoA + H2O + Oxaloacetate (R00351, EC 2.3.3.1). Catalysed by citrate synthase: KZP23_19805.
2) Citrate <=> cis-Aconitate. Citrate <=> cis-Aconitate + H2O (R01325, EC 4.2.1.3). Catalysed by aconitate hydratase: KZP23_12690, acnA (KZP23_21350).
3) cis-Aconitate <=> Isocitrate. Isocitrate <=> cis-Aconitate + H2O (R01900, EC 4.2.1.3). Catalysed by aconitate hydratase: KZP23_12690, acnA.
4) Isocitrate => Glyoxylate. Reaction R00479. No gene is listed for this step.
5) Acetyl-CoA + Glyoxylate => (S)-Malate. Reaction R00472 or R00473 then R10612. No gene is listed for this step.
6) (S)-Malate <=> Oxaloacetate. (S)-Malate + NAD+ <=> Oxaloacetate + NADH + H+ (R00342, EC 1.1.1.37). Catalysed by malate dehydrogenase: mdh (KZP23_10330).

[Reaction sequence 2]
1) Propanoyl-CoA => (S)-Methylmalonyl-CoA. ATP + Propanoyl-CoA + HCO3- <=> ADP + Orthophosphate + (S)-Methylmalonyl-CoA (R01859, EC 6.4.1.3). Catalysed by propionyl-CoA carboxylase beta subunit: KZP23_00760.
2) (S)-Methylmalonyl-CoA => (R)-Methylmalonyl-CoA. (R)-Methylmalonyl-CoA <=> (S)-Methylmalonyl-CoA (R02765, EC 5.1.99.1). Catalysed by methylmalonyl-CoA/ethylmalonyl-CoA epimerase: mce (KZP23_00415).
3) (R)-Methylmalonyl-CoA <=> Succinyl-CoA (R00833, EC 5.4.99.2). Catalysed by methylmalonyl-CoA mutase: scpA (KZP23_22960).

[Further reactions]
  Acetyl-CoA => Acetoacetyl-CoA. 2 Acetyl-CoA <=> CoA + Acetoacetyl-CoA (R00238, EC 2.3.1.9). Catalysed by acetyl-CoA C-acetyltransferase: KZP23_19345.
  (2S)-Ethylmalonyl-CoA <=> (2R)-Ethylmalonyl-CoA (R09979, EC 5.1.99.1). Catalysed by methylmalonyl-CoA/ethylmalonyl-CoA epimerase: mce.
  Glycine => L-Serine. 5,10-Methylenetetrahydrofolate + Glycine + H2O <=> Tetrahydrofolate + L-Serine (R00945, EC 2.1.2.1). Catalysed by glycine hydroxymethyltransferase: KZP23_05385.
  Glycine => Ammonia. Glycine + Tetrahydrofolate + NAD+ <=> 5,10-Methylenetetrahydrofolate + Ammonia + CO2 + NADH + H+ (R01221, EC 1.4.1.27). Catalysed by glycine cleavage system P protein (glycine dehydrogenase): gcvP (KZP23_03945); dihydrolipoyl dehydrogenase: lpdA (KZP23_04060), lpdA (KZP23_22605); glycine cleavage system T protein (aminomethyltransferase): gcvT (KZP23_00425); glycine cleavage system H protein: gcvH (KZP23_21545).
  L-Glutamate => L-Glutamine. ATP + L-Glutamate + Ammonia <=> ADP + Orthophosphate + L-Glutamine (R00253, EC 6.3.1.2). Catalysed by glutamine synthetase: KZP23_11820.
  Hydroxypyruvate <=> 2-Hydroxy-3-oxopropanoate (R01394, EC 5.3.1.22). Catalysed by hydroxypyruvate isomerase: KZP23_09355, KZP23_19565.
  Acetate => Acetyl-CoA. ATP + Acetate + CoA <=> AMP + Diphosphate + Acetyl-CoA (R00235, EC 6.2.1.1). Catalysed by acetyl-CoA synthetase: acs (KZP23_07260).
  4-Hydroxy-2-oxoglutarate <=> Pyruvate + Glyoxylate (R00470, EC 4.1.3.42). Catalysed by 2-dehydro-3-deoxyphosphogluconate aldolase / (4S)-4-hydroxy-2-oxoglutarate aldolase: KZP23_17455.
  N-Formylderivatives => Formate. 10-Formyltetrahydrofolate + H2O <=> Formate + Tetrahydrofolate (R00944, EC 3.5.1.10). Catalysed by formyltetrahydrofolate deformylase: purU (KZP23_07620).

[Compounds on the reference map, across all species]
Oxygen; CO2; Ammonia; Pyruvate; Acetyl-CoA; L-Glutamate; 2-Oxoglutarate; Hydrogen peroxide; Acetate; Oxaloacetate; Glycine; Succinate; Glyoxylate; Formate; L-Glutamine; L-Serine; Succinyl-CoA; Propanoyl-CoA; Glycerone phosphate; Butanoyl-CoA; (S)-Malate; Citrate; Glycolate; Hydroxypyruvate; 3-Phospho-D-glycerate; Oxalate; D-Glycerate; Glycolaldehyde; Isocitrate; Oxalyl-CoA; Acetoacetyl-CoA; cis-Aconitate; meso-Tartaric acid; 2-Phospho-D-glycerate; (S)-Methylmalonyl-CoA; Formyl-CoA; Crotonoyl-CoA; Pentanoyl-CoA; (R,R)-Tartaric acid; Dihydroxyfumarate; 2-Phosphoglycolate; 4-Hydroxy-2-oxoglutarate; 2-Hydroxy-3-oxopropanoate; D-Ribulose 1,5-bisphosphate; (R)-Methylmalonyl-CoA; Ethylene glycol; Mesaconate; 3-Ethylmalate; 3-Oxalomalate; 3-Propylmalate; Formyl phosphate; 2-Hydroxy-3-oxoadipate; 2-Hydroxy-3-oxosuccinate; trans-2,3-Epoxysuccinate; (R)-3-Hydroxybutanoyl-CoA; L-threo-3-Methylaspartate; L-Malyl-CoA; L-erythro-3-Methylmalyl-CoA; 2-Methylfumaryl-CoA; N-Formylderivatives; (2S)-Ethylmalonyl-CoA; (2S)-Methylsuccinyl-CoA; (2R)-Ethylmalonyl-CoA; D-Ribulose 1-phosphate

This pathway is Glyoxylate and dicarboxylate metabolism - Echinicola marina.
KEGG pathway emai00630
Class: Metabolism > Carbohydrate metabolism

[Modules complete in this genome]
  Glycine cleavage system (M00621)

[Related pathways]
  Glycolysis / Gluconeogenesis; Citrate cycle (TCA cycle); Pentose phosphate pathway; Ascorbate and aldarate metabolism; Fatty acid degradation; Purine metabolism; Alanine, aspartate and glutamate metabolism; Glycine, serine and threonine metabolism; Pyruvate metabolism; Carbon fixation by Calvin cycle; Vitamin B6 metabolism; Nitrogen metabolism
